DNA replication in Pelolinea submarina

Class: Genetic information processing. Proteins placed by automatic annotation (unreviewed entries).

Member: ribonucleoside-diphosphate reductase (EC 1.17.4.1). Genes: DFR64_1215 (A0A347ZS17)
  a 2'-deoxyribonucleoside 5'-diphosphate + [thioredoxin]-disulfide + H2O = a ribonucleoside 5'-diphosphate + [thioredoxin]-dithiol [RHEA:23252]
